Transport, extracellular in Erysipelothrix larvae LV19
Subsystem of EMBL GEMs Erysipelothrix larvae LV19, a genome-scale metabolic model of Erysipelothrix larvae LV19. It holds 27 reactions and 7 genes.
The model file names no subsystems; reactions are grouped by the subsystem or pathway that their identifiers have in BiGG, VMH, KEGG or MetaCyc, so a group may be only a fragment of its pathway.

reaction | equation | compartment | EC | gene rule | PMID
Acetaldehyde reversible transport | Acetaldehyde [extracellular space] ⇌ Acetaldehyde [cytosol] | several | - | none (spontaneous) | -
D arabinose reversible transport | D Arabinose [extracellular space] ⇌ D Arabinose [cytosol] | several | - | - | -
L arganine reversible transport via proton symport | L-Arginine [extracellular space] + H+ [extracellular space] → L-Arginine [cytosol] + H+ [cytosol] | several | - | WP_067632812.1 | -
ARGtiDF | L-Arginine [extracellular space] ⇌ L-Arginine [cytosol] | several | - | WP_067632812.1 | -
Benzoate transport (diffusion) | Benzoate [extracellular space] ⇌ Benzoate [cytosol] | several | - | none (spontaneous) | -
CO2 transporter via diffusion | CO2 [extracellular space] ⇌ CO2 [cytosol] | several | - | none (spontaneous) | -
M-diaminopimelic acid ABC transport | ATP [cytosol] + H2O [cytosol] + Meso-2,6-Diaminoheptanedioate [extracellular space] → Meso-2,6-Diaminoheptanedioate [cytosol] + ADP [cytosol] + H+ [cytosol] + Phosphate [cytosol] | several | - | - | -
Deoxyribose transport via ABC system | ATP [cytosol] + H2O [cytosol] + Deoxyribose [extracellular space] → ADP [cytosol] + H+ [cytosol] + Phosphate [cytosol] + Deoxyribose [cytosol] | several | - | - | -
Ethanolamine transport via diffusion  extracellular | Ethanolamine [extracellular space] ⇌ Ethanolamine [cytosol] | several | - | - | -
Glycolate transport via proton symport, reversible | Glycolate [extracellular space] + H+ [extracellular space] ⇌ Glycolate [cytosol] + H+ [cytosol] | several | - | - | -
Guanine reversible transport via proton symport | Guanine [extracellular space] + H+ [extracellular space] → Guanine [cytosol] + H+ [cytosol] | several | - | WP_067633936.1 | -
H2O transport via diffusion | H2O [extracellular space] ⇌ H2O [cytosol] | several | - | none (spontaneous) | -
H2St | Hydrogen sulfide [extracellular space] ⇌ Hydrogen sulfide [cytosol] | several | - | none (spontaneous) | -
Hypoxanthine reversible transport via proton symport | H+ [extracellular space] + Hypoxanthine [extracellular space] → H+ [cytosol] + Hypoxanthine [cytosol] | several | - | WP_067633936.1 | -
Potassium reversible transport  via proton symport | H+ [extracellular space] + Potassium [extracellular space] → H+ [cytosol] + Potassium [cytosol] | several | - | WP_067630062.1 or WP_067630760.1 or WP_099091540.1 | -
LYStiDF | L-Lysine [extracellular space] ⇌ L-Lysine [cytosol] | several | - | WP_067632812.1 | -
Nicotinic acid transport | Nicotinate [extracellular space] → Nicotinate [cytosol] | several | - | - | -
Sodium proton antiporter (H:NA is 1.5) | 2 Sodium [cytosol] + 3 H+ [extracellular space] → 3 H+ [cytosol] + 2 Sodium [extracellular space] | several | - | - | -
Nicotinamide acid uptake | Nicotinamide [extracellular space] → Nicotinamide [cytosol] | several | - | - | -
Ammonia reversible transport | Ammonium [extracellular space] ⇌ Ammonium [cytosol] | several | - | none (spontaneous) | -
NMN permease | NMN [extracellular space] → NMN [cytosol] | several | - | - | -
O2 transport  diffusion | O2 [extracellular space] ⇌ O2 [cytosol] | several | - | none (spontaneous) | -
Pantothenate reversible transport via proton symport | H+ [extracellular space] + (R)-Pantothenate [extracellular space] ⇌ H+ [cytosol] + (R)-Pantothenate [cytosol] | several | - | - | -
Thiamine transport in via proton symport | H+ [extracellular space] + Thiamin [extracellular space] → H+ [cytosol] + Thiamin [cytosol] | several | - | - | -
Uracil transport via facilated diffusion | Uracil [extracellular space] ⇌ Uracil [cytosol] | several | - | WP_067630525.1 | -
Ornithine transport via diffusion | Ornithine [extracellular space] ⇌ Ornithine [cytosol] | several | - | WP_067632812.1 | -
Putrescine/ornithine antiporter | Ornithine [cytosol] + Putrescine [extracellular space] ⇌ Putrescine [cytosol] + Ornithine [extracellular space] | several | - | WP_078055159.1 | -

Genes: WP_067632812.1, WP_067633936.1, WP_067630062.1, WP_067630760.1, WP_099091540.1, WP_078055159.1, WP_067630525.1